Purine biosynthesis in Sulfurimicrobium lacus skT11

Genome GCF_011764585.1 (Betaproteobacteria); 16 of 20 orthologous groups present.

- PurF, Glutamine phosphoribosylpyrophosphate amidotransferase (COG0034; EC 2.4.2.14): SKTS_RS06685 (WP_173062124.1, 506 aa)
- PurD, Phosphoribosylamine-glycine ligase (COG0151; EC 6.3.4.13): SKTS_RS18150 (WP_173068476.1, 425 aa)
- PurN, Folate-dependent phosphoribosylglycinamide formyltransferase (COG0299; EC 2.1.2.2): SKTS_RS05700 (WP_173061581.1, 211 aa)
- PurT, Formate-dependent phosphoribosylglycinamide formyltransferase (COG0027; EC 2.1.2.-): SKTS_RS13705 (WP_173066078.1, 399 aa)
- PurU, Formyltetrahydrofolate hydrolase (COG0788; EC 3.5.1.10): SKTS_RS14330 (WP_173066412.1, 284 aa)
- PurL1, Phosphoribosylformylglycinamidine (FGAM) synthase, synthetase domain (COG0046; EC 6.3.5.3): SKTS_RS12240 (WP_173065280.1, 1324 aa)
- PurL2, Phosphoribosylformylglycinamidine (FGAM) synthase, glutamine amidotransferase domain (COG0047; EC 6.3.5.3): SKTS_RS12240 (WP_173065280.1, 1324 aa)
- PurM, Phosphoribosylaminoimidazole (AIR) synthetase (COG0150; EC 6.3.3.1): SKTS_RS05705 (WP_173061584.1, 345 aa)
- PurE, Phosphoribosylcarboxyaminoimidazole (NCAIR) mutase (COG0041; EC 5.4.99.18): SKTS_RS01920 (WP_173059534.1, 179 aa), SKTS_RS03020 (WP_173060127.1, 181 aa)
- PurC, Phosphoribosylaminoimidazole-succinocarboxamide (SAICAR) synthase (COG0152; EC 6.3.2.6): SKTS_RS01925 (WP_173059537.1, 294 aa)
- PurB, Adenylosuccinate lyase (COG0015; EC 4.3.2.2): SKTS_RS14755 (WP_173066643.1, 456 aa)
- PurH, Phosphoribosylaminoimidazolecarboxamide formyltransferase (AICAR transformylase) (COG0138; EC 2.1.2.3): SKTS_RS16385 (WP_173067522.1, 1067 aa), SKTS_RS18155 (WP_173068479.1, 522 aa)
- PurA, Adenylosuccinate synthase (COG0104; EC 6.3.4.4): SKTS_RS13545 (WP_173065997.1, 436 aa)
- GuaB, IMP dehydrogenase/GMP reductase (COG0516; EC 1.1.1.205): SKTS_RS10315 (WP_173064240.1, 486 aa)
- GuaA1, GMP synthase, glutamine amidotransferase domain (COG0518; EC 6.3.5.2): SKTS_RS06605 (WP_173062086.1, 236 aa), SKTS_RS10320 (WP_173064243.1, 521 aa)
- GuaA2, GMP synthase, PP-ATPase domain/subunit (COG0519; EC 6.3.5.2): SKTS_RS10320 (WP_173064243.1, 521 aa)
Not found in this genome: PurS (COG1828), PurK (COG0026), PurP (COG1759), PurO (COG3363)
